Pathway: Galactose metabolism - Alligator mississippiensis (American alligator)
KEGG pathway amj00052
Organism: Alligator mississippiensis (American alligator) (Eukaryotes > Animals > Reptiles > Crocodylia)
The steps and any description are KEGG's general ones. This genome's genes are matched to them by orthology.
Class: Metabolism > Carbohydrate metabolism

Galactose degradation, Leloir pathway, galactose => alpha-D-glucose-1P (module M00632, complete in this genome)
1) D-Galactose <=> alpha-D-Galactose (R10619, EC 5.1.3.3). Catalysed by aldose 1-epimerase: GALM (102560691).
2) alpha-D-Galactose => alpha-D-Galactose 1-phosphate. ATP + alpha-D-Galactose <=> ADP + alpha-D-Galactose 1-phosphate (R01092, EC 2.7.1.6). Catalysed by galactokinase: GALK1 (102562576).
3) alpha-D-Galactose 1-phosphate + UDP-glucose <=> UDP-alpha-D-galactose + D-Glucose 1-phosphate. UDP-glucose + alpha-D-Galactose 1-phosphate <=> D-Glucose 1-phosphate + UDP-alpha-D-galactose (R00955, EC 2.7.7.12). Catalysed by UDPglucose--hexose-1-phosphate uridylyltransferase: GALT (102570762).
4) UDP-alpha-D-galactose <=> UDP-glucose. UDP-glucose <=> UDP-alpha-D-galactose (R00291, EC 5.1.3.2). Catalysed by UDP-glucose 4-epimerase: GALE (102572330).

Further reactions
  D-Galactose <=> Galactitol. D-Galactose + NADH + H+ <=> Galactitol + NAD+ (R01093, EC 1.1.1.21). Catalysed by aldehyde reductase: 102567910, AKR1B1 (102569073).
  D-Tagatose 6-phosphate <=> D-Tagatose 1,6-bisphosphate. D-Tagatose 6-phosphate + ATP <=> D-Tagatose 1,6-bisphosphate + ADP (R03236, EC 2.7.1.11). Catalysed by 6-phosphofructokinase 1: PFKP (102566462), PFKL (102571356), PFKM (102576399).
  D-Tagatose 6-phosphate <=> D-Tagatose 1,6-bisphosphate. CTP + D-Tagatose 6-phosphate <=> CDP + D-Tagatose 1,6-bisphosphate (R03237, EC 2.7.1.11). Catalysed by 6-phosphofructokinase 1: PFKP, PFKL, PFKM.
  D-Tagatose 6-phosphate <=> D-Tagatose 1,6-bisphosphate. UTP + D-Tagatose 6-phosphate <=> UDP + D-Tagatose 1,6-bisphosphate (R03238, EC 2.7.1.11). Catalysed by 6-phosphofructokinase 1: PFKP, PFKL, PFKM.
  D-Tagatose 6-phosphate <=> D-Tagatose 1,6-bisphosphate. ITP + D-Tagatose 6-phosphate <=> IDP + D-Tagatose 1,6-bisphosphate (R03239, EC 2.7.1.11). Catalysed by 6-phosphofructokinase 1: PFKP, PFKL, PFKM.
  D-Galactose <=> Galactitol. D-Galactose + NADPH + H+ <=> Galactitol + NADP+ (R01095, EC 1.1.1.21). Catalysed by aldehyde reductase: 102567910, AKR1B1.
  UDP-alpha-D-galactose => Lactose. UDP-alpha-D-galactose + D-Glucose <=> UDP + Lactose (R00503, EC 2.4.1.22). Catalysed by beta-1,4-galactosyltransferase 1: B4GALT1 (102559129); beta-1,4-galactosyltransferase 2: B4GALT2 (102558168).
  Lactose => alpha-D-Glucose + D-Galactose. Lactose + H2O <=> alpha-D-Glucose + D-Galactose (R01678, EC 3.2.1.108, 3.2.1.23). Catalysed by lactase-phlorizin hydrolase: LCT (102576031); beta-galactosidase: GLB1 (102567630).
  alpha-D-Glucose <=> alpha-D-Glucose 6-phosphate. ATP + alpha-D-Glucose <=> ADP + alpha-D-Glucose 6-phosphate (R01786, EC 2.7.1.1, 2.7.1.2). Catalysed by hexokinase: 102564916, HK1 (102569961), HK3 (102570194), HKDC1 (106736965); glucokinase: GCK (102558588).
  alpha-D-Glucose 6-phosphate <=> alpha-D-Glucose. alpha-D-Glucose 6-phosphate + H2O <=> alpha-D-Glucose + Orthophosphate (R01788, EC 3.1.3.9). Catalysed by glucose-6-phosphatase: G6PC2 (102559917), G6PC (102569787), G6PC1 (106737020), G6PC3 (109280230).
  alpha-D-Galactosyl-(1->3)-1D-myo-inositol <=> D-Galactose + myo-Inositol. alpha-D-Galactosyl-(1->3)-1D-myo-inositol + H2O <=> myo-Inositol + D-Galactose (R01194, EC 3.2.1.22). Catalysed by alpha-galactosidase: GLA (102565208).
  Raffinose => Sucrose. Raffinose + H2O <=> D-Galactose + Sucrose (R01103, EC 3.2.1.22). Catalysed by alpha-galactosidase: GLA.
  Sucrose => D-Glucose + D-Fructose. Sucrose + H2O <=> D-Fructose + D-Glucose (R00801, EC 3.2.1.20). Catalysed by maltase-glucoamylase: SI (102559297); lysosomal alpha-glucosidase: 102572123, GAA (102577078); neutral alpha-glucosidase C: GANC (102557766).
  Melibiose => D-Galactose + D-Glucose. Melibiose + H2O <=> D-Galactose + D-Glucose (R01101, EC 3.2.1.22). Catalysed by alpha-galactosidase: GLA.
  Stachyose => D-Galactose + Raffinose. Stachyose + H2O <=> Raffinose + D-Galactose (R03634, EC 3.2.1.22). Catalysed by alpha-galactosidase: GLA.
  D-Gal alpha 1->6D-Gal alpha 1->6D-Glucose => Melibiose + D-Galactose. D-Gal alpha 1->6D-Gal alpha 1->6D-Glucose + H2O <=> D-Galactose + Melibiose (R05549, EC 3.2.1.22). Catalysed by alpha-galactosidase: GLA.
  D-Glucose 1-phosphate <=> UDP-glucose. UTP + D-Glucose 1-phosphate <=> Diphosphate + UDP-glucose (R00289, EC 2.7.7.9). Catalysed by UTP--glucose-1-phosphate uridylyltransferase: UGP2 (102566296).
  D-Glucose 1-phosphate <=> alpha-D-Glucose 6-phosphate (R00959, EC 5.4.2.2). Catalysed by phosphoglucomutase: PGM1 (102568676); phosphoglucomutase / phosphopentomutase: PGM2 (102563207).
  3-beta-D-Galactosyl-sn-glycerol <=> Glycerol + D-Galactose. 3-beta-D-Galactosyl-sn-glycerol + H2O <=> D-Galactose + Glycerol (R01104, EC 3.2.1.22). Catalysed by alpha-galactosidase: GLA.
  Epimelibiose <=> D-Mannose + D-Galactose. Epimelibiose + H2O <=> D-Mannose + D-Galactose (R01329, EC 3.2.1.22). Catalysed by alpha-galactosidase: GLA.
  Melibiitol <=> D-Sorbitol + D-Galactose. Melibiitol + H2O <=> D-Sorbitol + D-Galactose (R02926, EC 3.2.1.22). Catalysed by alpha-galactosidase: GLA.

Modules complete in this genome
  Galactose degradation, Leloir pathway, galactose => alpha-D-glucose-1P (M00632)
  UDP-Gal biosynthesis, Gal => UDP-Gal (M00554)
